One subsystem of EMBL GEMs Sulfurihydrogenibium subterraneum DSM 15120, a genome-scale metabolic model of Sulfurihydrogenibium subterraneum DSM 15120: 12 reactions and 6 genes.
The model file names no subsystems; reactions are grouped by the subsystem or pathway that their identifiers have in BiGG, VMH, KEGG or MetaCyc, so a group may be only a fragment of its pathway.

1. 4-hydroxybenzaldehyde transport via diffusion (extracellular to periplasm)
   4-Hydroxybenzaldehyde [extracellular space] <-> 4-Hydroxybenzaldehyde [periplasm]
   Genes: WP_028950024.1 or WP_028950676.1

2. Arsenate transporter (extracellular to periplasm)
   Arsenate [extracellular space] <-> Arsenate [periplasm]
   Genes: WP_028950024.1 or WP_028950676.1

3. Benzoate transport via diffusion (extracellular to periplasm)
   Benzoate [extracellular space] <-> Benzoate [periplasm]
   Genes: WP_028950024.1 or WP_028950676.1

4. Fe-enterobactin transport via ton system (extracellular)
   Fe-enterobactin [extracellular space] + H+ [periplasm] -> H+ [cytosol] + Fe-enterobactin [periplasm]

5. Guanine transport via diffusion (extracellular to periplasm)
   Guanine [extracellular space] <-> Guanine [periplasm]
   Genes: WP_028950024.1 or WP_028950676.1

6. KDO(2)-lipid IV A transport via vector (periplasm to extracellular)
   KDO(2)-lipid IV(A) [periplasm] -> KDO(2)-lipid IV(A) [extracellular space]

7. Protoheme transport irreversible out via diffusion (periplasm to extracellular)
   Protoheme [periplasm] -> Protoheme [extracellular space]

8. Toluene  outer membrane porin transport
   Toluene [extracellular space] <-> Toluene [periplasm]
   Genes: WP_028949972.1 or WP_028950024.1 or WP_028950676.1

9. Novobiocin transport via diffusion (extracellular to periplasm)
   Novobiocin [extracellular space] <-> Novobiocin [periplasm]
   Genes: none (spontaneous)

10. Novobiocin transport via TolC system
   H+ [periplasm] + Novobiocin [periplasm] -> H+ [cytosol] + Novobiocin [extracellular space]
   Genes: WP_028950580.1 and WP_028950581.1 and WP_028950584.1

11. Rifampin transport via diffusion (extracellular to periplasm)
   Rifampin [extracellular space] <-> Rifampin [periplasm]
   Genes: none (spontaneous)

12. Rifampin transport via TolC system
   H+ [periplasm] + Rifampin [periplasm] -> H+ [cytosol] + Rifampin [extracellular space]
   Genes: WP_028950580.1 and WP_028950581.1 and WP_028950584.1

Genes: WP_028950024.1, WP_028950676.1, WP_028950580.1, WP_028950581.1, WP_028950584.1, WP_028949972.1

Subsystem: Transport, Outer Membrane